A KEGG organism pathway
Organism: Oligella ureolytica (Prokaryotes > Bacteria > Betaproteobacteria > Oligella)
Projected from a reference pathway through KEGG orthologs, so not all of it need apply to this organism.

Reactions
- 5-Carboxy-2-pentenoyl-CoA => (3S)-3-Hydroxyadipyl-CoA. 5-Carboxy-2-pentenoyl-CoA + H2O <=> (3S)-3-Hydroxyadipyl-CoA (R06942, EC 4.2.1.17). Catalysed by 3-hydroxyacyl-CoA dehydrogenase / enoyl-CoA hydratase / 3-hydroxybutyryl-CoA epimerase / enoyl-CoA isomerase: fadB (I6G29_08565).
- (3S)-3-Hydroxyadipyl-CoA => 3-Oxoadipyl-CoA. (3S)-3-Hydroxyadipyl-CoA + NAD+ <=> 3-Oxoadipyl-CoA + NADH + H+ (R06941, EC 1.1.1.35). Catalysed by 3-hydroxyacyl-CoA dehydrogenase / enoyl-CoA hydratase / 3-hydroxybutyryl-CoA epimerase / enoyl-CoA isomerase: fadB.

Name of this pathway: Caprolactam degradation - Oligella ureolytica
KEGG pathway oue00930
Class: Metabolism > Xenobiotics biodegradation and metabolism
